Cysteine and methionine metabolism - Ottowia testudinis
KEGG pathway otd00270
Organism: Ottowia testudinis (Prokaryotes > Bacteria > Betaproteobacteria > Ottowia)
Projected from a reference pathway through KEGG orthologs, so not all of it need apply to this organism.
Class: Metabolism > Amino acid metabolism

Cysteine biosynthesis, serine => cysteine (module M00021, complete in this genome):
1) L-Serine <=> O-Acetyl-L-serine. L-Serine + Acetyl-CoA <=> O-Acetyl-L-serine + CoA (R00586, EC 2.3.1.30). Catalysed by serine O-acetyltransferase: cysE (J1M35_07745), J1M35_10280.
2) O-Acetyl-L-serine + Hydrogen sulfide => L-Cysteine. O-Acetyl-L-serine + Hydrogen sulfide <=> L-Cysteine + Acetate (R00897, EC 2.5.1.47). Catalysed by cysteine synthase: cysK (J1M35_03735).

Methionine biosynthesis, aspartate => homoserine => methionine (module M00017, partly present):
1) L-Aspartate => 4-Phospho-L-aspartate. ATP + L-Aspartate <=> ADP + 4-Phospho-L-aspartate (R00480, EC 2.7.2.4). Catalysed by aspartate kinase: J1M35_05175.
2) 4-Phospho-L-aspartate => L-Aspartate 4-semialdehyde. L-Aspartate 4-semialdehyde + Orthophosphate + NADP+ <=> 4-Phospho-L-aspartate + NADPH + H+ (R02291, EC 1.2.1.11). Catalysed by aspartate-semialdehyde dehydrogenase: asd (J1M35_11795).
3) L-Aspartate 4-semialdehyde <=> L-Homoserine. L-Homoserine + NAD+ <=> L-Aspartate 4-semialdehyde + NADH + H+ (R01773, EC 1.1.1.3). Catalysed by homoserine dehydrogenase: J1M35_12690. Alternatively: L-Homoserine + NADP+ <=> L-Aspartate 4-semialdehyde + NADPH + H+ (R01775, EC 1.1.1.3). Catalysed by homoserine dehydrogenase: J1M35_12690.
4) L-Homoserine <=> O-Succinyl-L-homoserine. Succinyl-CoA + L-Homoserine <=> CoA + O-Succinyl-L-homoserine (R01777, EC 2.3.1.46). Catalysed by homoserine O-acetyltransferase/O-succinyltransferase: J1M35_20430.
5) O-Succinyl-L-homoserine => L-Cystathionine. Reaction R03260. No gene is listed for this step.
6) From the product of step 3: L-Homoserine => O-Phospho-L-homoserine. Reaction R01771. No gene is listed for this step.
7) O-Phospho-L-homoserine => L-Cystathionine. Reaction R13363. No gene is listed for this step.
8) L-Cystathionine => L-Homocysteine. L-Cystathionine + H2O <=> L-Homocysteine + Ammonia + Pyruvate (R01286, EC 4.4.1.13). Catalysed by cysteine-S-conjugate beta-lyase: J1M35_15640.
9) L-Homocysteine => L-Methionine. 5-Methyltetrahydrofolate + L-Homocysteine <=> Tetrahydrofolate + L-Methionine (R00946, EC 2.1.1.13). Catalysed by 5-methyltetrahydrofolate--homocysteine methyltransferase: J1M35_02055, J1M35_02100, metH (J1M35_02170).

Methionine degradation (module M00035, partly present):
1) L-Methionine => S-Adenosyl-L-methionine. Orthophosphate + Diphosphate + S-Adenosyl-L-methionine <=> ATP + L-Methionine + H2O (R00177, EC 2.5.1.6). Catalysed by S-adenosylmethionine synthetase: J1M35_17190.
2) S-Adenosyl-L-methionine => S-Adenosyl-L-homocysteine. Reaction R04858. No gene is listed for this step.
3) S-Adenosyl-L-homocysteine => L-Homocysteine. S-Adenosyl-L-homocysteine + H2O <=> Adenosine + L-Homocysteine (R00192, EC 3.13.2.1). Catalysed by adenosylhomocysteinase: J1M35_03290.
4) L-Serine + L-Homocysteine => L-Cystathionine. Reaction R01290. No gene is listed for this step.

Further reactions:
  S-Adenosylmethioninamine => 5'-Methylthioadenosine. S-Adenosylmethioninamine + Putrescine <=> 5'-Methylthioadenosine + Spermidine (R01920, EC 2.5.1.16). Catalysed by spermidine synthase: J1M35_01070, speE (J1M35_07930).
  5'-Methylthioadenosine => 5-Methylthio-D-ribose. 5'-Methylthioadenosine + H2O <=> Adenine + 5-Methylthio-D-ribose (R01401, EC 3.2.2.9). Catalysed by adenosylhomocysteine nucleosidase: J1M35_02465.
  5'-Methylthioadenosine => S-Methyl-5-thio-D-ribose 1-phosphate. 5'-Methylthioadenosine + Orthophosphate <=> Adenine + S-Methyl-5-thio-D-ribose 1-phosphate (R01402, EC 2.4.2.28). Catalysed by purine-nucleoside/S-methyl-5'-thioadenosine phosphorylase / adenosine deaminase: pgeF (J1M35_12970).
  4-Methylthio-2-oxobutanoic acid => L-Methionine. 4-Methylthio-2-oxobutanoic acid + L-Glutamate <=> L-Methionine + 2-Oxoglutarate (R07396, EC 2.6.1.57). Catalysed by aromatic-amino-acid transaminase: J1M35_15360.
  S-Adenosyl-L-homocysteine => S-Ribosyl-L-homocysteine. S-Adenosyl-L-homocysteine + H2O <=> S-Ribosyl-L-homocysteine + Adenine (R00194, EC 3.2.2.9). Catalysed by adenosylhomocysteine nucleosidase: J1M35_02465.
  Methanethiol => L-Methionine. O-Acetyl-L-homoserine + Methanethiol <=> L-Methionine + Acetate (R00651, EC 2.5.1.49). Catalysed by O-acetylhomoserine (thiol)-lyase: J1M35_06910, J1M35_11500.
  L-Homoserine => O-Acetyl-L-homoserine. Acetyl-CoA + L-Homoserine <=> CoA + O-Acetyl-L-homoserine (R01776, EC 2.3.1.31). Catalysed by homoserine O-acetyltransferase/O-succinyltransferase: J1M35_20430.
  O-Acetyl-L-homoserine => L-Homocysteine. O-Acetyl-L-homoserine + Hydrogen sulfide <=> L-Homocysteine + Acetate (R01287, EC 2.5.1.49). Catalysed by O-acetylhomoserine (thiol)-lyase: J1M35_06910, J1M35_11500.
  O-Acetyl-L-homoserine => L-Homocysteine. O-Acetyl-L-homoserine + Thiosulfate + Thioredoxin + H+ <=> L-Homocysteine + Sulfite + Thioredoxin disulfide + Acetate (R02026). Catalysed by O-acetylhomoserine (thiol)-lyase: J1M35_06910, J1M35_11500.
  2-Oxobutanoate <=> (S)-2-Aminobutanoate. (S)-2-Aminobutanoate + 2-Oxoglutarate <=> 2-Oxobutanoate + L-Glutamate (R10991, EC 2.6.1.42). Catalysed by branched-chain amino acid aminotransferase: J1M35_19415.
  (S)-2-Aminobutanoate => gamma-L-Glutamyl-L-2-aminobutyrate. ATP + L-Glutamate + (S)-2-Aminobutanoate <=> ADP + Orthophosphate + gamma-L-Glutamyl-L-2-aminobutyrate (R10993, EC 6.3.2.2). Catalysed by glutamate---cysteine ligase: gshA (J1M35_02560), J1M35_13120.
  O-Succinyl-L-homoserine => L-Homocysteine. O-Succinyl-L-homoserine + Hydrogen sulfide <=> L-Homocysteine + Succinate (R01288, EC 2.5.1.-). Catalysed by O-succinylhomoserine sulfhydrylase: J1M35_16050.
  L-Cysteine <=> Pyruvate. L-Cysteine + H2O <=> Hydrogen sulfide + Pyruvate + Ammonia (R00782, EC 4.4.1.13). Catalysed by cysteine-S-conjugate beta-lyase: J1M35_15640.
  Mercaptopyruvate => Pyruvate. Mercaptopyruvate + Thioredoxin <=> Hydrogen sulfide + Pyruvate + Thioredoxin disulfide (R03105, EC 2.8.1.2). Catalysed by thiosulfate/3-mercaptopyruvate sulfurtransferase: J1M35_01620, J1M35_14300.
  L-Cystine => Thiocysteine. L-Cystine + H2O <=> Pyruvate + Ammonia + Thiocysteine (R02408, EC 4.4.1.13). Catalysed by cysteine-S-conjugate beta-lyase: J1M35_15640.
  L-Serine => Dehydroalanine. L-Serine <=> Dehydroalanine + H2O (R00590, EC 4.3.1.17). Catalysed by L-serine dehydratase: J1M35_14500.
  O-Phospho-L-serine <=> 3-Phosphonooxypyruvate. O-Phospho-L-serine + 2-Oxoglutarate <=> 3-Phosphonooxypyruvate + L-Glutamate (R04173, EC 2.6.1.52). Catalysed by phosphoserine aminotransferase: J1M35_01595.
  3-Phosphonooxypyruvate <=> 3-Phospho-D-glycerate. 3-Phospho-D-glycerate + NAD+ <=> 3-Phosphonooxypyruvate + NADH + H+ (R01513, EC 1.1.1.95). Catalysed by D-3-phosphoglycerate dehydrogenase / 2-oxoglutarate reductase: J1M35_01590, J1M35_14260.
  O-Phospho-L-serine => L-Cysteine. O-Phospho-L-serine + Hydrogen sulfide <=> L-Cysteine + Orthophosphate (R07274, EC 2.5.1.47). Catalysed by cysteine synthase: cysK.
  1-Aminocyclopropane-1-carboxylate => 2-Oxobutanoate. 1-Aminocyclopropane-1-carboxylate + H2O <=> 2-Oxobutanoate + Ammonia (R00997, EC 3.5.99.7). Catalysed by 1-aminocyclopropane-1-carboxylate deaminase: J1M35_02575.
  O-Acetyl-L-serine => S-Sulfo-L-cysteine. O-Acetyl-L-serine + Thiosulfate <=> S-Sulfo-L-cysteine + Acetate (R03132, EC 2.5.1.144). Catalysed by S-sulfo-L-cysteine synthase (O-acetyl-L-serine-dependent): cysM (J1M35_14315).
  (2R)-3-Sulfolactate <=> 3-Sulfopyruvate. (2R)-3-Sulfolactate + NAD+ <=> 3-Sulfopyruvate + NADH + H+ (R07136, EC 1.1.1.37). Catalysed by malate dehydrogenase: J1M35_12730.

Modules complete in this genome:
  Cysteine biosynthesis, serine => cysteine (M00021)
